Organism: Rodentibacter genomosp. 1. Proteins placed by automatic annotation (unreviewed entries).

Sub-pathway: ADP-L-glycero-beta-D-manno-heptose from D-glycero-beta-D-manno-heptose 7-phosphate
Step 3 of 4: D-glycero-beta-D-manno-heptose 1-phosphate adenylyltransferase (EC 2.7.7.70); D-glycero-beta-D-manno-heptose-7-phosphate kinase (EC 2.7.1.167). Genes: hldE (BKK54_02240, A0A1V3J955)
  D-glycero-beta-D-manno-heptose 1-phosphate + ATP + H(+) = ADP-D-glycero-beta-D-manno-heptose + diphosphate [RHEA:27465]
  D-glycero-beta-D-manno-heptose 7-phosphate + ATP = D-glycero-beta-D-manno-heptose 1,7-bisphosphate + ADP + H(+) [RHEA:27473]
Step 4 of 4: ADP-glyceromanno-heptose 6-epimerase (EC 5.1.3.20). Genes: hldD (BKK54_08460, A0A1V3J3J4)
  ADP-D-glycero-beta-D-manno-heptose = ADP-L-glycero-beta-D-manno-heptose [RHEA:17577]

Pathway: ADP-L-glycero-beta-D-manno-heptose biosynthesis (nucleotide-sugar biosynthesis) in Rodentibacter genomosp. 1.
